Organism: Dichanthelium oligosanthes
Source: PlantRegMap
Method: promoter motif matches that lie in conserved elements or pass the FunTFBS conservation filter

Targets with a functional binding site (FunTFBS) (17):
Do000118.1 Do000875.1 Do001053.1 Do001204.1 Do004600.1 Do005201.1 Do005626.1 Do007004.1 Do012433.1 Do012970.1 Do015910.1 Do018457.1 Do018549.1 Do025416.1 Do026193.1 Do028440.1 Do029289.1

Targets with a motif in a conserved element (80):
Do000033.1, Do000050.1, Do000919.1, Do001528.1, Do001566.1, Do001664.1, Do001852.1, Do002076.1, Do002792.1, Do003163.1, Do003592.1, Do004068.1, Do004687.1, Do004918.1, Do005573.1, Do005748.1, Do005959.1, Do006150.1, Do006769.1, Do006988.1, Do007245.1, Do007688.1, Do007964.1, Do008430.1, Do008597.1,
Do008912.1, Do008930.1, Do009093.1, Do009397.1, Do009573.1, Do010085.1, Do010754.1, Do011208.1, Do011248.1, Do011447.1, Do011646.1, Do013169.1, Do013484.1, Do013796.1, Do014143.1, Do014616.1, Do015437.1, Do015568.1, Do016238.1, Do016598.1, Do017087.1, Do017265.1, Do017533.1, Do017879.1, Do017883.1,
Do017994.1, Do018133.1, Do018139.1, Do018376.1, Do020080.1, Do020083.1, Do020385.1, Do020395.1, Do020714.1, Do020747.1, Do020975.1, Do021377.1, Do021585.1, Do021969.1, Do022059.1, Do022220.1, Do022360.1, Do022992.1, Do023179.1, Do023398.1, Do024046.1, Do024215.1, Do025613.1, Do025787.1, Do027258.1,
Do028074.1, Do028383.1, Do028585.1, Do028793.1, Do029512.1

Regulon: Do012260.1 targets
